One subsystem of EMBL GEMs Pseudomonas lutea DSM 17257, a genome-scale metabolic model of Pseudomonas lutea DSM 17257: 12 reactions and 9 genes.
The model file names no subsystems; reactions are grouped by the subsystem or pathway that their identifiers have in BiGG, VMH, KEGG or MetaCyc, so a group may be only a fragment of its pathway.

- H2O + Two linked disacharide pentapeptide and tripeptide murein units (uncrosslinked, middle of chain) → D-Alanine + Two linked disacharide tetrapeptide and tripeptide murein units (uncrosslinked, middle of chain) in the periplasm. Murein D,D-carboxypeptidase (murein5p3p) (periplasm) (EC 3.4.16.4), encoded by WP_037010942.1 or WP_037017972.1.
- 2 Undecaprenyl-diphospho-N-acetylmuramoyl-(N-acetylglucosamine)-L-ala-D-glu-meso-2,6-diaminopimeloyl-D-ala-D-ala [cytosol] → 2 H+ [cytosol] + 2 Undecaprenyl diphosphate [cytosol] + Two linked disacharide pentapeptide murein units (uncrosslinked, middle of chain) [periplasm]. Murein polymerizing transglycosylase, encoded by WP_037015495.1 or WP_037016031.1 or WP_037018174.1 or WP_037019261.1 or (WP_037015495.1 and WP_037017466.1) or (WP_037016031.1 and WP_037017466.1) or (WP_037017466.1 and WP_037018174.1).
- Two linked disacharide pentapeptide murein units (uncrosslinked, middle of chain) → D-Alanine + Two disacharide linked murein units, pentapeptide crosslinked tetrapeptide (A2pm->D-ala) (middle of chain) in the periplasm. Murein crosslinking transpeptidase 1A:(A2pm->D-ala) (periplasm), encoded by WP_037014698.1 or WP_037016031.1 or WP_037017964.1 or WP_037018174.1.
- H2O + Two disacharide linked murein units, pentapeptide crosslinked tetrapeptide (A2pm->D-ala) (middle of chain) → D-Alanine + Two disacharide linked murein units, tetrapeptide corsslinked tetrapeptide (A2pm->D-ala) (middle of chain) in the periplasm. Murein D,D-carboxypeptidase (murein5px4p) (periplasm) (EC 3.4.16.4), encoded by WP_037010942.1 or WP_037017972.1.
- H2O + Two disacharide linked murein units, pentapeptide crosslinked tetrapeptide (A2pm->D-ala) (middle of chain) → D-Alanyl-D-alanine + Two disacharide linked murein units, tripeptide crosslinked tetrapeptide (A2pm->D-ala) (middle of chain) in the periplasm. Murein L,D-carboxypeptidase (murein5px4p) (periplasm) (EC 3.4.17.13), no gene assigned.
- Two linked disacharide pentapeptide murein units (uncrosslinked, middle of chain) → D-Alanyl-D-alanine + Two disacharide linked murein units, pentapeptide corsslinked tripeptide (A2pm->A2pm) (middle of chain) in the periplasm. Murein crosslinking transpeptidase 1B:(A2pm->A2pm) (periplasm), encoded by WP_037016031.1 or WP_037018174.1.
- H2O + Two disacharide linked murein units, pentapeptide corsslinked tripeptide (A2pm->A2pm) (middle of chain) → D-Alanyl-D-alanine + Two disacharide linked murein units, tripeptide crosslinked tripeptide (A2pm->A2pm) (middle of chain) in the periplasm. Murein L,D-carboxypeptidase (murein5px3p) (periplasm) (EC 3.4.17.13), no gene assigned.
- H2O + Two linked disacharide pentapeptide murein units (uncrosslinked, middle of chain) → D-Alanine + Two linked disacharide pentapeptide and tetrapeptide murein units (uncrosslinked, middle of chain) in the periplasm. Murein D,D-carboxypeptidase (murein5p5p) (periplasm) (EC 3.4.16.4), encoded by WP_037010942.1 or WP_037017972.1.
- H2O + Two linked disacharide pentapeptide and tetrapeptide murein units (uncrosslinked, middle of chain) → D-Alanine + Two linked disacharide tetrapeptide murein units (uncrosslinked, middle of chain) in the periplasm. Murein D,D-carboxypeptidase (murein5p4p) (periplasm) (EC 3.4.16.4), encoded by WP_037010942.1 or WP_037017972.1.
- Undecaprenyl-diphospho-N-acetylmuramoyl-(N-acetylglucosamine)-L-ala-D-glu-meso-2,6-diaminopimeloyl-D-ala-D-ala [cytosol] + Two linked disacharide pentapeptide murein units (uncrosslinked, middle of chain) [periplasm] → H+ [cytosol] + Undecaprenyl diphosphate [cytosol] + Three linked disacharide pentapeptide murein units (uncrosslinked, middle of chain) [periplasm]. Murein polymerizing transglycosylase 2 (three linked units), encoded by WP_037015495.1 or WP_037016031.1 or WP_037018174.1 or WP_037019261.1 or (WP_037015495.1 and WP_037017466.1) or (WP_037016031.1 and WP_037017466.1) or (WP_037017466.1 and WP_037018174.1).
- Three linked disacharide pentapeptide murein units (uncrosslinked, middle of chain) → 2 D-Alanine + Three disacharide linked murein units (pentapeptide crosslinked tetrapeptide (A2pm->D-ala) tetrapeptide corsslinked tetrapeptide (A2pm->D-ala)) (middle of chain) in the periplasm. Murein crosslinking transpeptidase 1A:(A2pm->D-ala) (periplasm), encoded by WP_037014698.1 or WP_037016031.1 or WP_037017964.1 or WP_037018174.1.
- H2O + Three disacharide linked murein units (pentapeptide crosslinked tetrapeptide (A2pm->D-ala) tetrapeptide corsslinked tetrapeptide (A2pm->D-ala)) (middle of chain) → D-Alanine + Three disacharide linked murein units (tetrapeptide crosslinked tetrapeptide (A2pm->D-ala) & tetrapeptide corsslinked tetrapeptide (A2pm->D-ala)) (middle of chain) in the periplasm. Murein D,D-carboxypeptidase (murein5px4px4p) (periplasm) (EC 3.4.16.4), encoded by WP_037010942.1 or WP_037017972.1.

Genes: WP_037014698.1, WP_037016031.1, WP_037017964.1, WP_037018174.1, WP_037010942.1, WP_037017972.1, WP_037015495.1, WP_037019261.1, WP_037017466.1

Subsystem: Murein Biosynthesis